# Protein biosynthesis > ribosome biogenesis > large ribosomal subunit (LSU) > LSU processome > pre-60S ribosomal subunit nuclear assembly > assembly factor (EBP2)

Organism: Aquilegia oxysepala
Source: MapMan bin assignment (PLAZA 5.0)

Genes assigned to this bin (1):
- Aqoxy1G01610

Identifier: 17.1.2.2.1.5
Parent bin: Protein biosynthesis > ribosome biogenesis > large ribosomal subunit (LSU) > LSU processome > pre-60S ribosomal subunit nuclear assembly
